Cell wall organisation > lignin > monolignol glycosylation and deglycosylation > coniferin beta-glucosidase
Glycine max, MapMan bin assignment (PLAZA 5.0)

Identifier: 21.6.3.2
Parent bin: Cell wall organisation > lignin > monolignol glycosylation and deglycosylation

Genes assigned to this bin (7):
LOC100812929, Glyma.15G106000, Glyma.12G222900, LOC100810985, LOC100811526, LOC100814004, LOC100807186
